EMBL GEMs Nocardia inohanensis NBRC 100128: Aromatic Compound degradation
Organism: Nocardia inohanensis NBRC 100128
11 reactions and 12 genes.
The model file names no subsystems; reactions are grouped by the subsystem or pathway that their identifiers have in BiGG, VMH, KEGG or MetaCyc, so a group may be only a fragment of its pathway.

1. Benzyl alcohol dehydrogenase (BZALDH), EC 1.1.1.90
   NAD+ + Benzyl alcohol ⇌ H+ + NADH + Benzaldehyde  (cytosol)
   Genes: WP_067824623.1 or WP_067831040.1

2. Benzaldehyde dehydrogenase (BZDH), EC 1.2.1.29
   H2O + NAD+ + Benzaldehyde → 2 H+ + NADH + Benzoate  (cytosol)
   Genes: WP_067821436.1

3. Succinyl:benzoate CoA transferase (SUCBZT1)
   4 H+ + Succinyl-CoA + Benzoate ⇌ Succinate + Benzoyl-CoA  (cytosol)
   Genes: WP_084522449.1

4. Benzylsuccinate CoA-transferase (BZSCT), EC 2.8.3.15
   Succinyl-CoA + Benzylsuccinate ⇌ Succinate + Benzylsuccinyl-CoA  (cytosol)
   Genes: WP_067814632.1 and WP_067818141.1

5. Succinyl:4-hydroxybenzoate CoA transferase (SUCBZT2)
   4-Hydroxybenzoate + Succinyl-CoA ⇌ Succinate + 4 hydroxybenoyl CoA  (cytosol)
   Genes: WP_084522449.1

6. 4-hydroxybenzoylCoA reducatse (4HBZR)
   6 H+ + 4 hydroxybenoyl CoA + Ferredoxin (reduced form 4:2) → H2O + Benzoyl-CoA + Ferredoxin (oxidized form 4:2)  (cytosol)
   Genes: WP_067814417.1 and WP_067827590.1 and WP_067827593.1

7. Benzylsuccinyl-CoA dehydrogenase (BZSCD)
   FADH2 + E-Phenylitaconyl-CoA → FAD + Benzylsuccinyl-CoA  (cytosol)
   Genes: WP_067822256.1

8. Benzylsuccinate synthase (BZSS), EC 4.1.99.11
   Fumarate + Toluene ⇌ Benzylsuccinate  (cytosol)

9. Phenylitaconyl-CoA hydratase (PICH), EC 4.2.1.-
   H2O + E-Phenylitaconyl-CoA ⇌ (Hydroxymethylphenyl)succinyl-CoA  (cytosol)
   Genes: WP_067830895.1

10. 2-[hydroxy(phenyl)methyl]-succinyl-CoA dehydrogenase (HMPSCD)
   NAD+ + (Hydroxymethylphenyl)succinyl-CoA ⇌ H+ + NADH + O-Succinylbenzoyl-CoA  (cytosol)

11. VNDH 2 (VNDH_2), EC 1.2.1.64
   H2O + NAD+ + 4-Hydroxybenzaldehyde → 4-Hydroxybenzoate + 2 H+ + NADH  (cytosol)
   Genes: WP_067814479.1